A KEGG organism pathway
Organism: Pedobacter roseus (Prokaryotes > Bacteria > Bacteroidota > Pedobacter)
The steps and any description are KEGG's general ones. This genome's genes are matched to them by orthology.

[Reaction sequence 1 (genes listed for only part of it)]
1) L-Glutamate => N-Acetyl-L-glutamate. Reaction R00259. No gene is listed for this step.
2) N-Acetyl-L-glutamate => N-Acetyl-L-glutamate 5-phosphate. ATP + N-Acetyl-L-glutamate <=> ADP + N-Acetyl-L-glutamate 5-phosphate (R02649, EC 2.7.2.8). Catalysed by acetylglutamate kinase: argB (H9L23_19735).
3) N-Acetyl-L-glutamate 5-phosphate => N-Acetyl-L-glutamate 5-semialdehyde. N-Acetyl-L-glutamate 5-semialdehyde + Orthophosphate + NADP+ <=> N-Acetyl-L-glutamate 5-phosphate + NADPH + H+ (R03443, EC 1.2.1.38). Catalysed by N-acetyl-gamma-glutamyl-phosphate reductase: H9L23_19765.
4) N-Acetyl-L-glutamate 5-semialdehyde => N-Acetylornithine. N-Acetylornithine + 2-Oxoglutarate <=> N-Acetyl-L-glutamate 5-semialdehyde + L-Glutamate (R02283, EC 2.6.1.11). Catalysed by acetylornithine/N-succinyldiaminopimelate aminotransferase: H9L23_19755.
5) N-Acetylornithine + Carbamoyl phosphate => N-Acetyl-L-citrulline. Reaction R07245. No gene is listed for this step.
6) N-Acetyl-L-citrulline => L-Citrulline. N-Acetyl-L-citrulline + H2O <=> Acetate + L-Citrulline (R09107, EC 3.5.1.16). Catalysed by acetylornithine deacetylase: H9L23_19725, H9L23_00225.
7) L-Citrulline + L-Aspartate => N-(L-Arginino)succinate. ATP + L-Citrulline + L-Aspartate <=> AMP + Diphosphate + N-(L-Arginino)succinate (R01954, EC 6.3.4.5). Catalysed by argininosuccinate synthase: argG (H9L23_19780).
8) N-(L-Arginino)succinate => L-Arginine + Fumarate. N-(L-Arginino)succinate <=> Fumarate + L-Arginine (R01086, EC 4.3.2.1). Catalysed by argininosuccinate lyase: argH (H9L23_19710).

[Reaction sequence 2 (genes listed for only part of it)]
1) Ammonia => L-Glutamine. ATP + L-Glutamate + Ammonia <=> ADP + Orthophosphate + L-Glutamine (R00253, EC 6.3.1.2). Catalysed by glutamine synthetase: H9L23_25825, H9L23_06145.
2) L-Glutamine => Carbamoyl phosphate. 2 ATP + L-Glutamine + HCO3- + H2O <=> 2 ADP + Orthophosphate + L-Glutamate + Carbamoyl phosphate (R00575, EC 6.3.5.5). Catalysed by carbamoyl-phosphate synthase large subunit: carB (H9L23_21005), H9L23_24045; carbamoyl-phosphate synthase small subunit: carA (H9L23_16490).
3) Carbamoyl phosphate => L-Citrulline. Reaction R01398. No gene is listed for this step.
4) L-Citrulline => N-(L-Arginino)succinate. Reaction R01954 (argG), as in step 7 of reaction sequence 1.
5) N-(L-Arginino)succinate => L-Arginine. Reaction R01086 (argH), as in step 8 of reaction sequence 1.
6) L-Arginine => CO2 + Ammonia. Reaction R13308. No gene is listed for this step.

[Further reactions]
- N-Acetylornithine => L-Ornithine. N-Acetylornithine + H2O <=> Acetate + L-Ornithine (R00669, EC 3.5.1.16). Catalysed by acetylornithine deacetylase: H9L23_19725, H9L23_00225.
- L-Glutamate <=> Ammonia. L-Glutamate + NAD+ + H2O <=> 2-Oxoglutarate + Ammonia + NADH + H+ (R00243, EC 1.4.1.3). Catalysed by glutamate dehydrogenase (NAD(P)+): H9L23_04345.
- L-Glutamate <=> Ammonia. L-Glutamate + NADP+ + H2O <=> 2-Oxoglutarate + Ammonia + NADPH + H+ (R00248, EC 1.4.1.3). Catalysed by glutamate dehydrogenase (NAD(P)+): H9L23_04345.
- L-Arginine <=> L-Citrulline. L-Arginine + H2O <=> L-Citrulline + Ammonia (R00552, EC 3.5.3.6). Catalysed by arginine deiminase: H9L23_12735.
- L-Glutamine => Ammonia. L-Glutamine + H2O <=> L-Glutamate + Ammonia (R00256, EC 6.3.5.5). Catalysed by carbamoyl-phosphate synthase large subunit: carB, H9L23_24045; carbamoyl-phosphate synthase small subunit: carA.
- 2-Oxoglutarate => L-Glutamate. L-Aspartate + 2-Oxoglutarate <=> Oxaloacetate + L-Glutamate (R00355, EC 2.6.1.1). Catalysed by aspartate aminotransferase: H9L23_13640, H9L23_19695, H9L23_08740.

Name of this pathway: Arginine biosynthesis - Pedobacter roseus
KEGG pathway proe00220
Class: Metabolism > Amino acid metabolism
